# Sulfur metabolism - Cotesia glomerata
KEGG pathway cglo00920
Organism: Cotesia glomerata (Eukaryotes > Animals > Insects > Hymenoptera)
Derived from the reference map by orthology, which does not show that the pathway is active here.
Only part of this genome's gene assignments is listed here.
Class: Metabolism > Energy metabolism

Sulfur is an essential element for life and the metabolism of organic sulfur compounds plays an important role in the global sulfur cycle. Sulfur occurs in various oxidation states ranging from +6 in sulfate to -2 in sulfide (H2S). Sulfate reduction can occur in both an energy consuming assimilatory pathway and an energy producing dissimilatory pathway. The assimilatory pathway, which is found in a wide range of organisms, produces reduced sulfur compounds for the biosynthesis of S-containing amino acids and does not lead to direct excretion of sulfide. In the dissimilatory pathway, which is restricted to obligatory anaerobic bacterial and archaeal lineages, sulfate (or sulfur) is the terminal electron acceptor of the respiratory chain producing large quantities of inorganic sulfide. Both pathways start from the activation of sulfate by reaction with ATP to form adenylyl sulfate (APS). In the assimilatory pathway APS is converted to 3'-phosphoadenylyl sulfate (PAPS) and then reduced to sulfite, and sulfite is further reduced to sulfide by the assimilatory sulfite reductase. In the dissimilatory pathway APS is directly reduced to sulfite, and sulfite is further reduced to sulfide by the dissimilatory sulfite reductase. The capacity for oxidation of sulfur is quite widespread among bacteria and archaea, comprising phototrophs and chemolithoautotrophs. The SOX (sulfur-oxidation) system is a well-known sulfur oxidation pathway and is found in both photosynthetic and non-photosynthetic sulfur-oxidizing bacteria. Green sulfur bacteria and purple sulfur bacteria carry out anoxygenic photosynthesis with reduced sulfur compounds such as sulfide and elemental sulfur, as well as thiosulfate (in some species with the SOX system), as the electron donor for photoautotrophic growth. In some chemolithoautotrophic sulfur oxidizers (such as Thiobacillus denitrificans), it has been suggested that dissimilatory sulfur reduction enzymes operate in the reverse direction, forming a sulfur oxidation pathway from sulfite to APS and then to sulfate.

Reactions:
* Sulfate <=> Adenylyl sulfate. ATP + Sulfate <=> Diphosphate + Adenylyl sulfate (R00529, EC 2.7.7.4). Catalysed by 3'-phosphoadenosine 5'-phosphosulfate synthase: Papss (123263522).
* Adenylyl sulfate => 3'-Phosphoadenylyl sulfate. ATP + Adenylyl sulfate <=> ADP + 3'-Phosphoadenylyl sulfate (R00509, EC 2.7.1.25). Catalysed by 3'-phosphoadenosine 5'-phosphosulfate synthase: Papss.
* 3'-Phosphoadenylyl sulfate => Adenylyl sulfate. 3'-Phosphoadenylyl sulfate + H2O <=> Adenylyl sulfate + Orthophosphate (R00508, EC 3.1.3.7). Catalysed by 3'(2'), 5'-bisphosphate nucleotidase: 123274619; Golgi-resident PAP phosphatase: 123264642.
* Sulfite => Sulfate. Sulfite + Oxygen + H2O <=> Sulfate + Hydrogen peroxide (R00533, EC 1.8.3.1). Catalysed by sulfite oxidase: shop (123265971).
* Hydrogen sulfide => S-Sulfanylglutathione. Hydrogen sulfide + Glutathione + Quinone <=> S-Sulfanylglutathione + Hydroquinone (R11929, EC 1.8.5.8). Catalysed by eukaryotic sulfide quinone oxidoreductase: Sqor (123269926).
* S-Sulfanylglutathione => Sulfite. S-Sulfanylglutathione + Oxygen + H2O <=> Glutathione + Sulfite (R08678, EC 1.13.11.18). Catalysed by sulfur dioxygenase: 123264266.
* Methanethiol => Hydrogen sulfide. Methanethiol + Oxygen + H2O <=> Hydrogen sulfide + Formaldehyde + Hydrogen peroxide (R01851, EC 1.8.3.4). Catalysed by methanethiol oxidase: 123259102.
